Organism: Corymbia citriodora

Inferred computationally, by protein orthology, from the curated rice pathway; names of forms and residue numbers follow that pathway's proteins.

Steps, following the curated links (steps without a link are placed after those that make their inputs):

(1) 4,4-dimethyl-5alpha-cholesta-8,24-dien-3-beta-ol+NAD(P)H+O2->4alpha-hydroxymethyl-4beta-methyl-5alpha-cholesta-8,24-dien-3beta-ol+NAD(P)++H2O
Reaction: 4,4-dimethyl-5alpha-cholesta-8,24-dien-3-beta-ol + NAD(P)H + O2 -> 4alpha-hydroxymethyl-4beta-methyl-5alpha-cholesta-8,24-dien-3beta-ol + NAD(P)+ + H2O
Location: cytosol
Where:
  NAD(P)H = any of NADH, NADPH
  NAD(P)+ = any of NAD+, NADP+
Leads to: step 2

(2) 4alpha-hydroxymethyl-4beta-methyl-5alpha-cholesta-8,24-dien-3beta-ol+NAD(P)H+O2->4alpha-formyl-4beta-methyl-5alpha-cholesta-8,24-dien-3beta-ol+NAD(P)++H2O
Reaction: 4alpha-hydroxymethyl-4beta-methyl-5alpha-cholesta-8,24-dien-3beta-ol + O2 + NAD(P)H -> 4alpha-formyl-4beta-methyl-5alpha-cholesta-8,24-dien-3beta-ol + NAD(P)+ + 2 H2O
Location: cytosol
Leads to: step 3

(3) 4alpha-formyl-4beta-methyl-5alpha-cholesta-8,24-dien-3beta-ol+NAD(P)H+O2->4alpha-carboxy-4beta-methyl-5alpha-cholesta-8,24-dien-3beta-ol+NAD(P)++H2O
Reaction: 4alpha-formyl-4beta-methyl-5alpha-cholesta-8,24-dien-3beta-ol + NAD(P)H + O2 -> 4alpha-carboxy-4beta-methyl-5alpha-cholesta-8,24-dien-3beta-ol + NAD(P)+ + H2O
Location: cytosol
Enzyme or catalyst: gene-BT93_J1418, C-4 methylsterol oxidase activity (EC 1.14.18.9)

(4) 4-alpha-methyl zymosterol+NAD(P)H+O2->4alpha-hydroxymethyl-5alpha-cholesta-8,24-dien-3beta-ol+NAD(P)++H2O
Reaction: 4-alpha-methyl zymosterol + NAD(P)H + O2 -> 4alpha-hydroxymethyl-5alpha-cholesta-8,24-dien-3beta-ol + NAD(P)+ + H2O
Location: cytosol
Leads to: step 5

(5) 4alpha-hydroxymethyl-5alpha-cholesta-8,24-dien-3beta-ol+NAD(P)H+O2->4alpha-formyl-5alpha-cholesta-8,24-dien-3beta-ol+NAD(P)++H2O
Reaction: 4alpha-hydroxymethyl-5alpha-cholesta-8,24-dien-3beta-ol + NAD(P)H + O2 -> 4alpha-formyl-5alpha-cholesta-8,24-dien-3beta-ol + NAD(P)+ + 2 H2O
Location: cytosol
Leads to: step 6

(6) 4alpha-formyl-5alpha-cholesta-8,24-dien-3beta-ol+NAD(P)H+O2->4alpha-carboxy-5alpha-cholesta-8,24-dien-3beta-ol+NAD(P)++H2O
Reaction: 4alpha-formyl-5alpha-cholesta-8,24-dien-3beta-ol + NAD(P)H + O2 -> 4alpha-carboxy-5alpha-cholesta-8,24-dien-3beta-ol + NAD(P)+ + H2O
Location: cytosol

(7) Farnesyl-diphosphate farnesyltransferase
Reaction: FAPP -> PPi + PSQPP
Location: cytosol
Enzyme or catalyst: Homologues of squalene synthetase (LOC_OS07G10130.1), obsolete farnesyl-diphosphate farnesyltransferase activity (EC 2.5.1.21)
Where:
  FAPP = 2-trans,6-trans-farnesyl diphosphate(3-)
  PSQPP = presqualene diphosphate
  Homologues of squalene synthetase (LOC_OS07G10130.1) = any of gene-BT93_H2647, gene-BT93_G0823, gene-BT93_F2280, gene-BT93_G0825, gene-BT93_D2084, gene-BT93_G0820, gene-BT93_G0731
Leads to: step 8

(8) presqualene diphosphate+NAD(P)H->squalene+NAD(P)++diphosphate
Reaction: PSQPP + NAD(P)H -> SQNE + NAD(P)+ + PPi
Location: cytosol
Enzyme or catalyst: Homologues of squalene synthetase (LOC_OS07G10130.1), obsolete farnesyl-diphosphate farnesyltransferase activity (EC 2.5.1.21)
Where:
  SQNE = squalene

(9) zymosterol->5alpha-cholesta-7,24-dien-3beta-ol
Reaction: ZSOL -> 5alpha-cholesta-7,24-dien-3beta-ol
Location: cytosol
Enzyme or catalyst: gene-BT93_J1046, cholestenol delta-isomerase activity (EC 5.3.3.5)
Where:
  ZSOL = zymosterol

Genes (9): gene-BT93_D2084, gene-BT93_F2280, gene-BT93_G0731, gene-BT93_G0820, gene-BT93_G0823, gene-BT93_G0825, gene-BT93_H2647, gene-BT93_J1046, gene-BT93_J1418

Name of the pathway: Cholesterol biosynthesis III (via desmosterol)
Plant Reactome R-CCI-1119439; GO: obsolete cholesterol biosynthetic process via desmosterol (GO:0033489)

Part of: Fatty acid and lipid metabolism